MapMan bin: Coenzyme metabolism > biotin biosynthesis > 7-keto-8-aminopelargonic acid (KAPA) synthase
Species: Cardamine hirsuta
Database: MapMan bin assignment (PLAZA 5.0)
Identifier: 7.6.1
Parent bin: Coenzyme metabolism > biotin biosynthesis

Genes assigned to this bin (1):
- CARHR208670
